Pyrimidine metabolism in Actinomyces urinae Marseille P2225
Subsystem of EMBL GEMs Actinomyces urinae Marseille P2225, a genome-scale metabolic model of Actinomyces urinae Marseille P2225. It holds 4 reactions and 2 genes.
The model file names no subsystems; reactions are grouped by the subsystem or pathway that their identifiers have in BiGG, VMH, KEGG or MetaCyc, so a group may be only a fragment of its pathway.

1. DCTP deaminase, EC 3.5.4.13
   CTP + H+ + H2O → Ammonium + UTP  (cytosol)
   Genes: WP_072343252.1

2. Pyrimidine-nucleoside phosphorylase (cytosine), EC 2.4.2.2
   Cytosine + Alpha-D-Ribose 1-phosphate → Cytidine + Phosphate  (cytosol)

3. ITP:cytidine 5'-phosphotransferase, EC 2.7.1.48
   Cytidine + ITP → CMP + H+ + IDP  (cytosol)
   Genes: WP_083431695.1

4. Uridine kinase (ITP:Uridine), EC 2.7.1.48
   ITP + Uridine → H+ + IDP + UMP  (cytosol)
   Genes: WP_083431695.1